Pathway: Signaling pathways regulating pluripotency of stem cells - Mus pahari (shrew mouse)
KEGG pathway mpah04550
Organism: Mus pahari (shrew mouse) (Eukaryotes > Animals > Mammals > Rodents)
Derived from the reference map by orthology, which does not show that the pathway is active here.
Class: Cellular Processes > Cellular community - eukaryotes

Pluripotent stem cells (PSCs) are basic cells with an indefinite self-renewal capacity and the potential to generate all the cell types of the three germinal layers. The types of PSCs known to date include embryonic stem (ES) and induced pluripotent stem (iPS) cells. ES cells are derived from the inner cell mass (ICM) of blastocyst-stage embryos. iPS cells are generated by reprogramming somatic cells back to pluripotent state with defined reprogramming factors, Oct4, Sox2, Klf4 and c-Myc (also known as Yamanaka factors). PSCs including ES cells and iPS cells are categorized into two groups by their morphology, gene expression profile and external signal dependence. Conventional mouse-type ES/iPS cells are called 'naive state' cells. They are mainly maintained under the control of LIF and BMP signaling. On the other hand, human-type ES/iPS cells, which are in need of Activin and FGF signaling, are termed 'primed state'. However, these signaling pathways converge towards the activation of a core transcriptional network that is similar in both groups and involves OCt4, Nanog and Sox2. The three transcription factors and their downstream target genes coordinately promote self-renewal and pluripotency.

Interactions and regulation (reference wiring, genes placed by orthology):
Key: -> activation, -| inhibition, => induced expression, =| repressed expression, --- binding, -+- dissociation, ..> indirect effect, -/- lost interaction, ... state change.
Lif -> Lifr/Il6st
Lifr/Il6st -> Jak1/Jak2/Jak3; Grb2; Pik3ca group (Pik3ca, Pik3cd, Pik3cb, Pik3r3, Pik3r1, Pik3r2)
Pik3ca group -> Akt2/Akt3/Akt1 (indirect effect)
Grb2 -> Map2k1/Map2k2 (indirect effect)
Map2k1/Map2k2 -> Mapk3/Mapk1 (phosphorylation)
Mapk3/Mapk1 -| Tbx3
Tbx3 => Nanog
Nanog => Pou5f1
Pou5f1 => Sox2
Sox2 => Nanog
Jak1/Jak2/Jak3 -> Stat3
Stat3 => Klf4; Myc
Klf4 => Sox2
Inhba group (Inhba, Inhbb, Inhbc, Inhbe) -> Acvr1b group (Acvr1b, Acvr1c, Acvr2a, Acvr2b)
Acvr1b group -> Smad2/Smad3
Nodal -> Acvr1b group
Bmp4 -> Bmpr1a group (Bmpr1a, Bmpr1b, Acvr1, Bmpr2)
Bmpr1a group -> Smad1/Smad5/Smad9
Bmpr1a group -| Mapk3/Mapk1; Mapk11 group (Mapk11, Mapk12, Mapk13, Mapk14) (indirect effect)
Smad1/Smad5/Smad9 => Dusp9; Id1 group (Id1, Id2, Id3, Id4)
Smad1/Smad5/Smad9 --- Smad4
Dusp9 -| Mapk3/Mapk1
Wnt1 group (Wnt1, Wnt2, Wnt2b, Wnt3a, Wnt3, Wnt4, Wnt5b, Wnt5a, Wnt6, Wnt7a, Wnt7b, Wnt8b, Wnt8a, Wnt9a, Wnt9b, Wnt10a, Wnt10b, Wnt11, Wnt16) -> Fzd2 group (Fzd2, Fzd3, Fzd4, Fzd5, Fzd8, Fzd6, Fzd1, Fzd7, Fzd9, Fzd10)
Fzd2 group -> Dvl1/Dvl3/Dvl2
Dvl1/Dvl3/Dvl2 -| Gsk3b
Gsk3b -| Ctnnb1 (phosphorylation)
Ctnnb1 -| Tcf3
Tcf3 =| Esrrb
the complex of Apc2/Apc + Axin1/Axin2 + Ctnnb1 -> Tcf7
Smad2/Smad3 --- Smad4
Fgf2 -> Fgfr1 group (Fgfr1, Fgfr2, Fgfr3, Fgfr4)
Fgfr1 group -> Hras group (Hras, Kras, Nras, 110318967 [HRAS], 110333346 [HRAS], 110338480 [HRAS]); Pik3ca group
Hras group -> Raf1
Raf1 -> Map2k1/Map2k2 (phosphorylation)
Igf1 -> Igf1r
Igf1r -> Pik3ca group
Wnt1 group -> Fzd2 group
Gsk3b -| Myc (phosphorylation)

Genes:
Wnt2 (110316416): protein Wnt-2 [K00182]
Wnt2b (110320339): protein Wnt-2b [K00182]
Wnt3a (110331285): protein Wnt-3a [K00312]
Wnt3 (110331952): proto-oncogene Wnt-3 [K00312]
Wnt4 (110323343): protein Wnt-4 isoform X1 [K00408]
Wnt5b (110316538): protein Wnt-5b [K00444]
Wnt5a (110325571): protein Wnt-5a isoform X1 [K00444]
Wnt6 (110321884): protein Wnt-6 [K00445]
Wnt7a (110316305): protein Wnt-7a [K00572]
Wnt7b (110335001): protein Wnt-7b isoform X1 [K00572]
Wnt8b (110330357): protein Wnt-8b [K00714]
Wnt8a (110333515): protein Wnt-8a [K00714]
Pik3ca (110319750): phosphatidylinositol 4,5-bisphosphate 3-kinase catalytic subunit alpha isoform isoform X1 [K00922; EC 2.7.1.153]
Pik3cd (110323448): phosphatidylinositol 4,5-bisphosphate 3-kinase catalytic subunit delta isoform isoform X1 [K00922; EC 2.7.1.153]
Pik3cb (110327251): phosphatidylinositol 4,5-bisphosphate 3-kinase catalytic subunit beta isoform isoform X1 [K00922; EC 2.7.1.153]
Wnt9a (110331284): protein Wnt-9a isoform X1 [K01064]
Wnt9b (110332442): protein Wnt-9b [K01064]
Wnt10a (110322230): protein Wnt-10a [K01357]
Wnt10b (110335137): protein Wnt-10b isoform X1 [K01357]
Wnt11 (110325401): protein Wnt-11 isoform X1 [K01384]
Wnt16 (110317136): protein Wnt-16 [K01558]
Apc2 (110326173): adenomatous polyposis coli protein 2 isoform X1 [K02085]
Apc (110333195): adenomatous polyposis coli protein isoform X1 [K02085]
Ctnnb1 (110328516): catenin beta-1 isoform X1 [K02105]
Axin1 (110338127): axin-1 isoform X1 [K02157]
Fzd2 (110331922): frizzled-2 [K02235]
Fzd3 (110325524): frizzled-3 [K02329]
Dvl1 (110323116): segment polarity protein dishevelled homolog DVL-1 isoform X1 [K02353]
Dvl3 (110329595): segment polarity protein dishevelled homolog DVL-3 isoform X1 [K02353]
Dvl2 (110331183): segment polarity protein dishevelled homolog DVL-2 isoform X1 [K02353]
Fzd4 (110325899): frizzled-4 [K02354]
Fzd5 (110321741): frizzled-5 [K02375]
Fzd8 (110333155): frizzled-8 [K02375]
Fzd6 (110334890): frizzled-6 [K02376]
Fzd1 (110316646): frizzled-1 [K02432]
Fzd7 (110321753): frizzled-7 [K02432]
Tcf7 (110332085): transcription factor 7 isoform X1 [K02620]
Pik3r3 (110322865): phosphatidylinositol 3-kinase regulatory subunit gamma isoform X1 [K02649]
Pik3r1 (110328811): phosphatidylinositol 3-kinase regulatory subunit alpha isoform X1 [K02649]
Pik3r2 (110336420): phosphatidylinositol 3-kinase regulatory subunit beta [K02649]
110318967: GTPase HRas-like isoform X1 [K02833]
Hras (110319567): GTPase HRas [K02833]
110333346: GTPase HRas-like [K02833]
110338480: GTPase HRas-like [K02833]
Fzd9 (110312856): frizzled-9 [K02842]
Fzd10 (110339184): frizzled-10 [K02842]
Gsk3b (110329614): glycogen synthase kinase-3 beta isoform X1 [K03083; EC 2.7.11.26]
Wnt1 (110335204): proto-oncogene Wnt-1 [K03209]
Fgfr1 (110336809): fibroblast growth factor receptor 1 [K04362; EC 2.7.10.1]
Grb2 (110331195): growth factor receptor-bound protein 2 isoform X1 [K04364]
Raf1 (110314893): RAF proto-oncogene serine/threonine-protein kinase isoform X1 [K04366; EC 2.7.11.1]
Map2k1 (110327244): dual specificity mitogen-activated protein kinase kinase 1 [K04368; EC 2.7.12.2]
Map2k2 (110326321): dual specificity mitogen-activated protein kinase kinase 2 isoform X1 [K04369; EC 2.7.12.2]
Mapk3 (110320020): mitogen-activated protein kinase 3 isoform X1 [K04371; EC 2.7.11.24]
Mapk1 (110329343): mitogen-activated protein kinase 1 isoform X1 [K04371; EC 2.7.11.24]
Myc (110334656): myc proto-oncogene protein [K04377]
Axin2 (110331423): axin-2 [K04385]
Mapk11 (110334495): mitogen-activated protein kinase 11 isoform X1 [K04441; EC 2.7.11.24]
Mapk12 (110334829): mitogen-activated protein kinase 12 isoform X1 [K04441; EC 2.7.11.24]
Mapk13 (110337896): mitogen-activated protein kinase 13 [K04441; EC 2.7.11.24]
Mapk14 (110337946): mitogen-activated protein kinase 14 isoform X1 [K04441; EC 2.7.11.24]
Jak2 (110316808): tyrosine-protein kinase JAK2 [K04447; EC 2.7.10.2]
Akt2 (110317258): RAC-beta serine/threonine-protein kinase isoform X1 [K04456; EC 2.7.11.1]
Akt3 (110322284): RAC-gamma serine/threonine-protein kinase [K04456; EC 2.7.11.1]
Akt1 (110324386): RAC-alpha serine/threonine-protein kinase isoform X1 [K04456; EC 2.7.11.1]
Smad2 (110332834): mothers against decapentaplegic homolog 2 isoform X1 [K04500]
Smad4 (110333204): mothers against decapentaplegic homolog 4 [K04501]
Bmp4 (110325391): bone morphogenetic protein 4 [K04662]
Nodal (110327017): nodal homolog [K04666]
Inhba (110333849): inhibin beta [K04667]
110322419: left-right determination factor 1 isoform X1 [K04668]
110322579: left-right determination factor 2 [K04668]
Acvr2a (110318164): activin receptor type-2A isoform X1 [K04670; EC 2.7.11.30]
Bmpr2 (110321925): bone morphogenetic protein receptor type-2 [K04671; EC 2.7.11.30]
Bmpr1a (110325344): bone morphogenetic protein receptor type-1A [K04673; EC 2.7.11.30]
Acvr1 (110317764): activin receptor type-1 isoform X1 [K04675; EC 2.7.11.30]
Smad1 (110337251): mothers against decapentaplegic homolog 1 isoform X1 [K04676]
Id1 (110318968): DNA-binding protein inhibitor ID-1 [K04680]
Stat3 (110332765): signal transducer and activator of transcription 3 isoform X1 [K04692]
Lifr (110328984): leukemia inhibitory factor receptor isoform X1 [K05058]
Il6st (110328878): interleukin-6 receptor subunit beta [K05060]
Igf1r (110324292): insulin-like growth factor 1 receptor isoform X1 [K05087; EC 2.7.10.1]
Fgfr2 (110326449): fibroblast growth factor receptor 2 isoform X1 [K05093; EC 2.7.10.1]
Fgfr3 (110330788): fibroblast growth factor receptor 3 isoform X1 [K05094; EC 2.7.10.1]
Fgfr4 (110333996): fibroblast growth factor receptor 4 isoform X1 [K05095; EC 2.7.10.1]
Lif (110330793): leukemia inhibitory factor isoform X1 [K05419]
Igf1 (110326668): insulin-like growth factor I isoform X1 [K05459]
Kras (110316221): GTPase KRas isoform X1 [K07827]
Nras (110320340): GTPase NRas [K07828]
Onecut1 (110328067): hepatocyte nuclear factor 6 [K08026]
Pax6 (110319652): paired box protein Pax-6 isoform X1 [K08031]
Esrrb (110324564): steroid hormone receptor ERR2 isoform X1 [K08553]
Tcf3 (110326192): transcription factor E2-alpha [K09063]
Hand1 (110332556): heart-and neural crest derivatives-expressed protein 1 [K09071]
Neurog1 (110334047): neurogenin 1 [K09081]
Rest (110330594): RE1-silencing transcription factor [K09222]
Hoxa1 (110316324): homeobox protein HoxA/B/D1 [K09301]
Hoxd1 (110318938): homeobox protein HoxA/B/D1 [K09301]
Hoxb1 (110332338): homeobox protein HoxA/B/D1 [K09301]
Otx1 (110330502): homeobox protein OTX1 [K09326]
Hesx1 (110325880): homeobox protein expressed in ES cells 1 [K09354]
Pou5f1 (110335741): POU domain, class 5, transcription factor 1 isoform X1 [K09367]
Isl1 (110328969): insulin gene enhancer protein ISL-1 [K09370]
Zfhx3 (110337643): zinc finger homeobox protein 3 [K09378]
Nanog (110316906): homeobox protein Nanog [K10164]
Tbx3 (110312942): T-box protein 3 [K10177]
Rif1 (110317875): telomere-associated protein RIF1 [K11138]
Jak1 (110322912): tyrosine-protein kinase JAK1 [K11217; EC 2.7.10.2]
Jak3 (110337003): tyrosine-protein kinase JAK3 [K11218; EC 2.7.10.2]
Kat6a (110336821): histone acetyltransferase KAT6A isoform X1 [K11305; EC 2.3.1.48]
Setdb1 (110320737): histone-lysine N-methyltransferase SETDB1 isoform X1 [K11421; EC 2.1.1.366]
Bmi1 (110317823): polycomb complex protein BMI-1 [K11459]
Pcgf2 (110331474): polycomb group RING finger protein 2 [K11460]
Pcgf6 (110326290): polycomb group RING finger protein 6 [K11470]
Jarid2 (110333643): protein Jumonji [K11478]
Pcgf1 (110316667): polycomb group RING finger protein 1 [K11487]
Pcgf3 (110330617): polycomb group RING finger protein 3 [K11488]
Pcgf5 (110325720): polycomb group RING finger protein 5 [K11489]
Acvr1b (110334711): activin receptor type-1B isoform X1 [K13567; EC 2.7.11.30]
Acvr1c (110318359): activin receptor type-1C isoform X1 [K13568; EC 2.7.11.30]
Bmpr1b (110319737): bone morphogenetic protein receptor type-1B isoform X1 [K13578; EC 2.7.11.30]
Acvr2b (110327239): activin receptor type-2B isoform X1 [K13596; EC 2.7.11.30]
Smarcad1 (110316116): SWI/SNF-related matrix-associated actin-dependent regulator of chromatin subfamily A containing DEAD/H box 1 [K14439; EC 5.6.2.-]
Meis1 (110330276): homeobox protein Meis1 [K15613]
Smad5 (110333632): mothers against decapentaplegic homolog 5 isoform X1 [K16790]
Smad9 (110320439): mothers against decapentaplegic homolog 9 [K16791]
Sox2 (110320382): transcription factor SOX-2 [K16796]
Id2 (110324496): DNA-binding protein inhibitor ID-2 [K17693]
Id3 (110323354): DNA-binding protein inhibitor ID-3 [K17694]
Id4 (110333724): DNA-binding protein inhibitor ID-4 [K17695]
Klf4 (110323238): krueppel-like factor 4 [K17846]
Myf5 (110327021): myogenic factor 5 [K18484]
Zic3 (110313885): zinc finger protein ZIC 3 [K18487]
Dlx5 (110316360): homeobox protein DLX5 [K18489]
Esx1 (110314262): homeobox protein ESX1 [K18491]
Lhx5 (110312907): LIM homeobox protein 5 [K18493]
Fgf2 (110320512): fibroblast growth factor 2 isoform X1 [K18497]
Dusp9 (110313969): dual specificity protein phosphatase 9 [K18498; EC 3.1.3.16, 3.1.3.48]
Skil (110319926): ski-like protein isoform X1 [K18499]
Inhbb (110322117): inhibin beta [K22687]
Inhbc (110327044): inhibin beta [K22688]
Inhbe (110327113): inhibin beta E chain [K22689]
Smad3 (110327577): mothers against decapentaplegic homolog 3 [K23605]
